One subsystem of EMBL GEMs Bacillus cihuensis FJAT 14515, a genome-scale metabolic model of Bacillus cihuensis FJAT 14515: 12 reactions and 20 genes.
The model file names no subsystems; reactions are grouped by the subsystem or pathway that their identifiers have in BiGG, VMH, KEGG or MetaCyc, so a group may be only a fragment of its pathway.

reaction | equation | compartment | EC | gene rule | PMID
Alanine glyoxylate aminotransferase  irreversible | L-Alanine + Glyoxylate <=> Glycine + Pyruvate | cytosol | 2.6.1.44 | WP_034300903.1 | -
Glycine hydroxymethyltransferase, reversible | L-Serine + 5,6,7,8-Tetrahydrofolate <=> Glycine + H2O + 5,10-Methylenetetrahydrofolate | cytosol | 2.1.2.1 | WP_028390418.1 or WP_028393436.1 | -
Glycine C-acetyltransferase | Acetyl-CoA + Glycine <=> L-2-Amino-3-oxobutanoate + Coenzyme A | cytosol | 2.3.1.37 | WP_028392765.1 | -
D-serine dehydrogenase | Nicotinamide adenine dinucleotide phosphate + D-Serine <=> 2-Aminomalonate semialdehyde + H+ + Nicotinamide adenine dinucleotide phosphate - reduced | cytosol | - | WP_028391643.1 | -
L-serine dehydrogenase | Nicotinamide adenine dinucleotide phosphate + L-Serine <=> 2-Aminomalonate semialdehyde + H+ + Nicotinamide adenine dinucleotide phosphate - reduced | cytosol | 1.1.1.276 | WP_028391643.1 | -
Glycerate kinase | ATP + (R)-Glycerate => D-Glycerate 2-phosphate + ADP + H+ | cytosol | 2.7.1.31 | WP_028389838.1 | -
Phosphoglycerate dehydrogenase | 3-Phospho-D-glycerate + Nicotinamide adenine dinucleotide => 3-Phosphohydroxypyruvate + H+ + Nicotinamide adenine dinucleotide - reduced | cytosol | 1.1.1.95 | WP_028389945.1 or WP_028391234.1 or WP_028391587.1 or WP_028391682.1 or WP_028391755.1 | -
Phosphoserine transaminase | 3-Phosphohydroxypyruvate + L-Glutamate => 2-Oxoglutarate + O-Phospho-L-serine | cytosol | 2.6.1.52 | WP_028393212.1 or WP_028393265.1 or WP_028393834.1 | -
Phosphoserine phosphatase (L-serine) | H2O + O-Phospho-L-serine => Phosphate + L-Serine | cytosol | 3.1.3.3 | WP_028390563.1 | -
L-serine deaminase | L-Serine => Ammonium + Pyruvate | cytosol | 4.3.1.19 | WP_028392150.1 and WP_028392892.1 | -
D-serine deaminase | D-Serine => Ammonium + Pyruvate | cytosol | 4.3.1.18 | WP_028393355.1 or WP_051405032.1 | -
L-threonine dehydrogenase | Nicotinamide adenine dinucleotide + L-Threonine => L-2-Amino-3-oxobutanoate + H+ + Nicotinamide adenine dinucleotide - reduced | cytosol | 1.1.1.103 | WP_028392766.1 | -

Subsystem: Glycine and Serine Metabolism